# Bacterial secretion system - Gloeocapsa sp. PCC 7428
KEGG pathway glp03070
Organism: Gloeocapsa sp. PCC 7428 (Prokaryotes > Bacteria > Cyanobacteriota > Gloeocapsa)
Genes are placed on KEGG's reference pathway by orthology. The organism may not use every step.
Class: Environmental Information Processing > Membrane transport

Gram-negative bacteria secrete a wide range of proteins whose functions include biogenesis of organelles, such as pilli and flagella, nutrient acquisition, virulence, and efflux of drugs and other toxins. Six distinct secretion systems have been shown to mediate protein export through the inner and outer membranes of Gram-negative bacteria. These pathways are highly conserved throughout the Gram-negative bacterial species. In Gram-positive bacteria, secreted proteins are commonly translocated across the single membrane by the Sec pathway or the two-arginine (Tat) pathway.

Genes
Glo7428_1650: secretion protein HlyD family protein [K11003]
Glo7428_3563: secretion protein HlyD family protein [K11003]
Glo7428_4998: secretion protein HlyD family protein [K11003]
Glo7428_1649: cyclic nucleotide-regulated ABC bacteriocin/lantibiotic exporter [K11004]
Glo7428_3564: bacteriocin-processing peptidase [K11004]
Glo7428_4997: cyclic nucleotide-regulated ABC bacteriocin/lantibiotic exporter [K11004]
Glo7428_2743: type II secretion system protein E (GspE) [K02454; EC 7.4.2.8]
Glo7428_3261: type II secretion system protein E [K02454; EC 7.4.2.8]
Glo7428_2330: protein-export membrane protein SecD [K03072]
Glo7428_2331: protein translocase subunit secF [K03074]
Glo7428_0825: protein translocase subunit secE/sec61 gamma [K03073]
Glo7428_0952: preprotein translocase, SecG subunit [K03075]
Glo7428_0970: protein translocase subunit secY/sec61 alpha [K03076]
Glo7428_3006: membrane protein insertase, YidC/Oxa1 family [K03217]
Glo7428_1271: protein translocase subunit secA [K03070; EC 7.4.2.8]
Glo7428_0836: signal recognition particle-docking protein FtsY [K03110]
Glo7428_1858: signal recognition particle subunit FFH/SRP54 (srp54) [K03106; EC 3.6.5.4]
Glo7428_1239: Sec-independent protein translocase protein tatA/E-like protein [K03116]
Glo7428_2412: Sec-independent protein translocase TatA [K03116]
Glo7428_4117: Sec-independent protein translocase TatC [K03118]
